MapMan bin: External stimuli response > pathogen > pattern-triggered immunity (PTI) network > nematode elicitor response
Species: Oryza sativa ssp. japonica
Database: MapMan bin assignment (PLAZA 5.0)
Identifier: 26.9.1.3
Parent bin: External stimuli response > pathogen > pattern-triggered immunity (PTI) network
Child terms with annotated genes: External stimuli response > pathogen > pattern-triggered immunity (PTI) network > nematode elicitor response > receptor protein kinase (NILR) (3)

External stimuli response > pathogen > pattern-triggered immunity (PTI) network > nematode elicitor response > receptor protein kinase (NILR) (3):
LOC4343798 LOC4345267 LOC9267322
